A KEGG organism pathway
Organism: Anaerocellum diazotrophicum (Prokaryotes > Bacteria > other Bacillota > Caldicellulosiruptor)
Derived from the reference map by orthology, which does not show that the pathway is active here.
Only part of this genome's gene assignments is listed here.

[Reaction sequence 1]
1. L-Aspartate => 4-Phospho-L-aspartate. ATP + L-Aspartate <=> ADP + 4-Phospho-L-aspartate (R00480, EC 2.7.2.4). Catalysed by aspartate kinase: CaldiYA01_05970.
2. 4-Phospho-L-aspartate => L-Aspartate 4-semialdehyde. L-Aspartate 4-semialdehyde + Orthophosphate + NADP+ <=> 4-Phospho-L-aspartate + NADPH + H+ (R02291, EC 1.2.1.11). Catalysed by aspartate-semialdehyde dehydrogenase: asd (CaldiYA01_13710).
3. L-Aspartate 4-semialdehyde => (2S,4S)-4-Hydroxy-2,3,4,5-tetrahydrodipicolinate. L-Aspartate 4-semialdehyde + Pyruvate <=> (2S,4S)-4-Hydroxy-2,3,4,5-tetrahydrodipicolinate + H2O (R10147, EC 4.3.3.7). Catalysed by 4-hydroxy-tetrahydrodipicolinate synthase: dapA_1 (CaldiYA01_01490), dapA_2 (CaldiYA01_13720).
4. (2S,4S)-4-Hydroxy-2,3,4,5-tetrahydrodipicolinate => 2,3,4,5-Tetrahydrodipicolinate. 2,3,4,5-Tetrahydrodipicolinate + NAD+ + H2O <=> (2S,4S)-4-Hydroxy-2,3,4,5-tetrahydrodipicolinate + NADH + H+ (R04198, EC 1.17.1.8). Catalysed by 4-hydroxy-tetrahydrodipicolinate reductase: dapB (CaldiYA01_13730). Alternatively: 2,3,4,5-Tetrahydrodipicolinate + NADP+ + H2O <=> (2S,4S)-4-Hydroxy-2,3,4,5-tetrahydrodipicolinate + NADPH + H+ (R04199, EC 1.17.1.8). Catalysed by 4-hydroxy-tetrahydrodipicolinate reductase: dapB.
5. 2,3,4,5-Tetrahydrodipicolinate <=> LL-2,6-Diaminoheptanedioate. LL-2,6-Diaminoheptanedioate + 2-Oxoglutarate <=> 2,3,4,5-Tetrahydrodipicolinate + L-Glutamate + H2O (R07613, EC 2.6.1.83). Catalysed by LL-diaminopimelate aminotransferase: CaldiYA01_19060.
6. LL-2,6-Diaminoheptanedioate <=> meso-2,6-Diaminoheptanedioate (R02735, EC 5.1.1.7). Catalysed by diaminopimelate epimerase: CaldiYA01_04760.
7. meso-2,6-Diaminoheptanedioate => L-Lysine. meso-2,6-Diaminoheptanedioate <=> L-Lysine + CO2 (R00451, EC 4.1.1.20). Catalysed by diaminopimelate decarboxylase: lysA (CaldiYA01_16830).

[Reaction sequence 2 (genes listed for only part of it)]
1. L-Aspartate => 4-Phospho-L-aspartate. Reaction R00480 (CaldiYA01_05970), as in step 1 of reaction sequence 1.
2. 4-Phospho-L-aspartate => L-Aspartate 4-semialdehyde. Reaction R02291 (asd), as in step 2 of reaction sequence 1.
3. L-Aspartate 4-semialdehyde => (2S,4S)-4-Hydroxy-2,3,4,5-tetrahydrodipicolinate. Reaction R10147 (dapA_1, dapA_2), as in step 3 of reaction sequence 1.
4. (2S,4S)-4-Hydroxy-2,3,4,5-tetrahydrodipicolinate => 2,3,4,5-Tetrahydrodipicolinate. Reaction R04198 (dapB), as in step 4 of reaction sequence 1. Alternatively: Reaction R04199 (dapB), as in step 4 of reaction sequence 1.
5. 2,3,4,5-Tetrahydrodipicolinate => N-Succinyl-2-L-amino-6-oxoheptanedioate. Reaction R04365.
6. N-Succinyl-2-L-amino-6-oxoheptanedioate <=> N-Succinyl-LL-2,6-diaminoheptanedioate. N-Succinyl-LL-2,6-diaminoheptanedioate + 2-Oxoglutarate <=> N-Succinyl-2-L-amino-6-oxoheptanedioate + L-Glutamate (R04475, EC 2.6.1.17). Catalysed by acetylornithine/N-succinyldiaminopimelate aminotransferase: argD (CaldiYA01_06960).
7. N-Succinyl-LL-2,6-diaminoheptanedioate => LL-2,6-Diaminoheptanedioate. N-Succinyl-LL-2,6-diaminoheptanedioate + H2O <=> Succinate + LL-2,6-Diaminoheptanedioate (R02734, EC 3.5.1.18). Catalysed by succinyl-diaminopimelate desuccinylase: CaldiYA01_20220.
8. LL-2,6-Diaminoheptanedioate <=> meso-2,6-Diaminoheptanedioate. Reaction R02735 (CaldiYA01_04760), as in step 6 of reaction sequence 1.
9. meso-2,6-Diaminoheptanedioate => L-Lysine. Reaction R00451 (lysA), as in step 7 of reaction sequence 1.

[Further reactions]
meso-2,6-Diaminoheptanedioate => UDP-N-acetylmuramoyl-L-alanyl-gamma-D-glutamyl-meso-2,6-diaminopimelate. ATP + UDP-N-acetylmuramoyl-L-alanyl-D-glutamate + meso-2,6-Diaminoheptanedioate <=> ADP + Orthophosphate + UDP-N-acetylmuramoyl-L-alanyl-gamma-D-glutamyl-meso-2,6-diaminopimelate (R02788, EC 6.3.2.13). Catalysed by UDP-N-acetylmuramoyl-L-alanyl-D-glutamate--2,6-diaminopimelate ligase: murE (CaldiYA01_16980).
UDP-N-acetylmuramoyl-L-alanyl-gamma-D-glutamyl-meso-2,6-diaminopimelate => UDP-N-acetylmuramoyl-L-alanyl-D-glutamyl-6-carboxy-L-lysyl-D-alanyl-D-alanine. ATP + UDP-N-acetylmuramoyl-L-alanyl-gamma-D-glutamyl-meso-2,6-diaminopimelate + D-Alanyl-D-alanine <=> ADP + Orthophosphate + UDP-N-acetylmuramoyl-L-alanyl-D-glutamyl-6-carboxy-L-lysyl-D-alanyl-D-alanine (R04617, EC 6.3.2.10). Catalysed by UDP-N-acetylmuramoyl-tripeptide--D-alanyl-D-alanine ligase: murF (CaldiYA01_16970).
L-Homoserine <=> L-Aspartate 4-semialdehyde. L-Homoserine + NAD+ <=> L-Aspartate 4-semialdehyde + NADH + H+ (R01773, EC 1.1.1.3). Catalysed by homoserine dehydrogenase: hom (CaldiYA01_05990).
L-Homoserine <=> L-Aspartate 4-semialdehyde. L-Homoserine + NADP+ <=> L-Aspartate 4-semialdehyde + NADPH + H+ (R01775, EC 1.1.1.3). Catalysed by homoserine dehydrogenase: hom.

The pathway described above: Lysine biosynthesis - Anaerocellum diazotrophicum
KEGG pathway cdia00300
Class: Metabolism > Amino acid metabolism

[Modules complete in this genome]
Lysine biosynthesis, DAP aminotransferase pathway, aspartate => lysine (M00527)
